One subsystem of EMBL GEMs Mycobacterium simiae MO323, a genome-scale metabolic model of Mycobacterium simiae MO323: 87 reactions and 90 genes.
The model file names no subsystems; reactions are grouped by the subsystem or pathway that their identifiers have in BiGG, VMH, KEGG or MetaCyc, so a group may be only a fragment of its pathway.

1. 2hh24dd hydratase
   H2O + 2-Hydroxyhepta-2-4-dienedioate -> 2,4-Dihydroxyhept-2-enedioate  (cytosol)
   Genes: WP_061557331.1

2. 2,4-dihydroxyhept-2-ene-1,7-dioic acid aldolase, EC 4.1.2.52
   2,4-Dihydroxyhept-2-enedioate -> Pyruvate + Succinic semialdehyde  (cytosol)
   Genes: WP_061557943.1

3. 3-hydroxycinnamate hydroxylase, EC 1.14.13.127
   3-hydroxycinnamic acid + H+ + NADH + O2 -> 2,3-dihydroxicinnamic acid + H2O + NAD+  (cytosol)
   Genes: WP_061557138.1

4. 2,3-dihydroxycinnamate 1,2-dioxygenase, EC 1.13.11.16
   2,3-dihydroxicinnamic acid + O2 -> H+ + 2-hydroxy-6-ketononatrienedioate  (cytosol)
   Genes: WP_082811375.1

5. 2-hydroxy-6-ketononotrienedioate hydrolase, EC 3.7.1.14
   H2O + 2-hydroxy-6-ketononatrienedioate -> Fumarate + H+ + 2-Oxopent-4-enoate  (cytosol)
   Genes: WP_061557359.1

6. 2-oxopent-4-enoate hydratase, EC 4.2.1.80
   H2O + 2-Oxopent-4-enoate -> 4-Hydroxy-2-oxopentanoate  (cytosol)
   Genes: WP_061557331.1

7. 4-hydroxy-2-oxopentanoate aldolase, EC 4.1.3.39
   4-Hydroxy-2-oxopentanoate -> Acetaldehyde + Pyruvate  (cytosol)
   Genes: WP_061557329.1

8. Aldehyde dehydrogenase (acetaldehyde, NAD), EC 1.2.1.5
   Acetaldehyde + H2O + NAD+ -> Acetate + 2 H+ + NADH  (cytosol)
   Genes: WP_061555779.1 or WP_061556203.1 or WP_061557918.1 or WP_061558104.1 or WP_061558196.1

9. Aldehyde dehydrogenase (acetaldehyde, NADP), EC 1.2.1.5
   Acetaldehyde + H2O + NADP+ -> Acetate + 2 H+ + NADPH  (cytosol)
   Genes: WP_061558196.1

10. 3-(3-hydroxy-phenyl)propionate hydroxylase, EC 1.14.13.127
   3-(3-hydroxy-phenyl)propionate + H+ + NADH + O2 -> 3-(2,3-Dihydroxyphenyl)propanoate + H2O + NAD+  (cytosol)
   Genes: WP_061557138.1

11. 2,3-dihydroxypheylpropionate 1,2-dioxygenase, EC 1.13.11.16
   3-(2,3-Dihydroxyphenyl)propanoate + O2 -> H+ + 2-Hydroxy-6-oxonona-2,4-diene-1,9-dioate  (cytosol)
   Genes: WP_082811375.1

12. 2-hydroxy-6-ketonona-2,4-dienedioic acid hydrolase, EC 3.7.1.14
   H2O + 2-Hydroxy-6-oxonona-2,4-diene-1,9-dioate -> H+ + 2-Oxopent-4-enoate + Succinate  (cytosol)
   Genes: WP_061557359.1

13. 5-dehydro-D-gluconate reductase, EC 1.1.1.69
   5-Dehydro-D-gluconate + H+ + NADPH <-> D-Gluconate + NADP+  (cytosol)
   Genes: WP_061558595.1 or WP_061559674.1 or WP_082811749.1

14. Gluconokinase, EC 2.7.1.12
   ATP + D-Gluconate -> 6-Phospho-D-gluconate + ADP + H+  (cytosol)
   Genes: WP_061555918.1

15. N-Acetylneuraminate lyase, EC 4.1.3.3
   N-Acetylneuraminate -> N-Acetyl-D-mannosamine + Pyruvate  (cytosol)

16. N-acetyl-D-mannosamine kinase, EC 2.7.1.60
   N-Acetyl-D-mannosamine + ATP -> N-Acetyl-D-mannosamine 6-phosphate + ADP + H+  (cytosol)

17. N-acetylmannosamine 6-phosphate epimerase, EC 5.1.3.9
   N-Acetyl-D-mannosamine 6-phosphate <-> N-Acetyl-D-glucosamine 6-phosphate  (cytosol)

18. N-acetylglucosamine-6-phosphate deacetylase, EC 3.5.1.25
   N-Acetyl-D-glucosamine 6-phosphate + H2O -> Acetate + D-Glucosamine 6-phosphate  (cytosol)
   Genes: WP_061558452.1

19. Alcohol dehydrogenase (methanol), EC 1.1.1.244
   Methanol + NAD+ <-> Formaldehyde + H+ + NADH  (cytosol)
   Genes: WP_061555778.1

20. Alcohol dehydrogenase (glycerol), EC 1.1.1.72
   D-Glyceraldehyde + H+ + NADH <-> Glycerol + NAD+  (cytosol)
   Genes: WP_061556019.1 or WP_061557261.1 or WP_061558278.1 or WP_061558794.1

21. Glycerol kinase, EC 2.7.1.30
   ATP + Glycerol -> ADP + Glycerol 3-phosphate + H+  (cytosol)
   Genes: WP_061557474.1

22. Glycerol-3-phosphatase, EC 3.1.3.21
   Glycerol 3-phosphate + H2O -> Glycerol + Phosphate  (cytosol)
   Genes: WP_061556211.1 or WP_061557616.1

23. Alcohol dehydrogenase (butanol), EC 1.1.1, 1.1.1.-
   NAD+ + Butanol <-> Butanal + H+ + NADH  (cytosol)
   Genes: WP_061555778.1 or WP_061558794.1 or WP_061558801.1

24. Aldehyde dehydrogenase (butanal, NAD)
   Butanal + H2O + NAD+ -> Butyrate (n-C4:0) + 2 H+ + NADH  (cytosol)
   Genes: WP_061555779.1

25. Aldehyde dehydrogenase (phenylacetaldehyde, NAD), EC 1.2.1.5
   H2O + NAD+ + Phenylacetaldehyde <-> 2 H+ + NADH + Phenylacetic acid  (cytosol)
   Genes: WP_061555762.1 or WP_061558104.1

26. Aldehyde dehydrogenase (propanal, NADP)
   H2O + NADP+ + Propanal -> 2 H+ + NADPH + Propionate (n-C3:0)  (cytosol)
   Genes: WP_061558196.1

27. Allantoate amidohydrolase, EC 3.5.3.9
   Allantoate + 2 H+ + 2 H2O -> CO2 + 2 Ammonium + (-)-Ureidoglycolate  (cytosol)

28. L-arabinose isomerase, EC 5.3.1.4
   L-Arabinose <-> L-Ribulose  (cytosol)

29. L-ribulokinase (L-ribulose), EC 2.7.1.16
   ATP + L-Ribulose -> ADP + H+ + L-Ribulose 5-phosphate  (cytosol)

30. L-ribulose-phosphate 4-epimerase, EC 5.1.3.4
   L-Ribulose 5-phosphate <-> D-Xylulose 5-phosphate  (cytosol)
   Genes: WP_061555575.1

31. Arginine deiminase, EC 3.5.3.6
   L-Arginine + H2O -> L-Citrulline + Ammonium  (cytosol)
   Genes: WP_061556238.1 or WP_061556798.1

32. 3,5-cyclic-nucleotide phosphodiesterase
   H2O + Cyclic diguanosine monophosphate -> H+ + 5-Phosphoguanylyl(3->5)guanosine  (cytosol)
   Genes: WP_044508547.1 or WP_061556790.1 or WP_061557086.1 or WP_082811735.1

33. Glucarate dehydratase, EC 4.2.1.40
   D-Glucarate -> 5-Dehydro-4-deoxy-D-glucarate + H2O  (cytosol)

34. 5-dehydro-4-deoxyglucarate aldolase, EC 4.1.2.20
   5-Dehydro-4-deoxy-D-glucarate -> 2-Hydroxy-3-oxopropanoate + Pyruvate  (cytosol)
   Genes: WP_061556826.1 or WP_061557943.1

35. Hydroxypyruvate isomerase, EC 5.3.1.22
   Hydroxypyruvate <-> 2-Hydroxy-3-oxopropanoate  (cytosol)
   Genes: WP_061558998.1

36. Tartronate semialdehyde reductase, EC 1.1.1.60
   2-Hydroxy-3-oxopropanoate + H+ + NADH <-> (R)-Glycerate + NAD+  (cytosol)
   Genes: WP_082811369.1 or WP_082811546.1

37. Glucuronate isomerase (D-glucuronate), EC 5.3.1.12
   D-Glucuronate <-> D-Fructuronate  (cytosol)

38. Mannonate oxidoreductase, EC 1.1.1.57
   D-Mannonate + NAD+ <-> D-Fructuronate + H+ + NADH  (cytosol)
   Genes: WP_061556937.1 or WP_061556939.1

39. Hydroxypyruvate reductase (NADH), EC 1.1.1.81
   H+ + Hydroxypyruvate + NADH -> (R)-Glycerate + NAD+  (cytosol)
   Genes: WP_061558322.1 or WP_082811717.1

40. Ketoinositol reductase
   Myo-Inositol + NADP+ <-> H+ + NADPH + 2-Inosose  (cytosol)
   Genes: WP_061555581.1

41. B-galactosidase, EC 3.2.1.23
   H2O + Lactose -> D-Galactose + D-Glucose  (cytosol)
   Genes: WP_061557544.1

42. Galactokinase, EC 2.7.1.6
   ATP + D-Galactose <-> ADP + Alpha-D-Galactose 1-phosphate + H+  (cytosol)
   Genes: WP_061558283.1

43. UDPglucose--hexose-1-phosphate uridylyltransferase, EC 2.7.7.12
   Alpha-D-Galactose 1-phosphate + UDPglucose <-> D-Glucose 1-phosphate + UDPgalactose  (cytosol)

44. Maltodextrin phosphorylase (maltopentaose), EC 2.4.1.1
   Maltopentaose + Phosphate <-> D-Glucose 1-phosphate + Maltotetraose  (cytosol)

45. Phosphoglucomutase, EC 5.4.2.5
   D-Glucose 1-phosphate <-> D-Glucose 6-phosphate  (cytosol)
   Genes: WP_061557452.1 or WP_061558733.1

46. Alpha,alpha-trehalose-phosphate synthase (UDP-forming), EC 2.4.1.15
   D-Glucose 6-phosphate + UDPglucose -> H+ + Alpha,alpha'-Trehalose 6-phosphate + UDP  (cytosol)
   Genes: WP_061557294.1

47. Trehalose-6-phosphate hydrolase, EC 3.2.1.93
   H2O + Alpha,alpha'-Trehalose 6-phosphate -> D-Glucose 6-phosphate + D-Glucose  (cytosol)
   Genes: WP_061556513.1

48. Trehalose-phosphatase, EC 3.1.3.12
   H2O + Alpha,alpha'-Trehalose 6-phosphate -> Phosphate + Trehalose  (cytosol)
   Genes: WP_061558416.1 and WP_061558429.1

49. Maltose trehalose isomerase, EC 5.4.99.16
   Trehalose <-> Maltose  (cytosol)
   Genes: WP_061557887.1 or WP_061559985.1

50. Amylomaltase (maltotriose), EC 2.4.1.25
   Maltose + Maltotriose -> D-Glucose + Maltotetraose  (cytosol)
   Genes: WP_061559626.1

51. Amylomaltase (maltotetraose), EC 2.4.1.25
   Maltose + Maltotetraose -> D-Glucose + Maltopentaose  (cytosol)
   Genes: WP_061559626.1

52. Amylomaltase (maltopentaose), EC 2.4.1.25
   Maltose + Maltopentaose -> D-Glucose + Maltohexaose  (cytosol)
   Genes: WP_061559626.1

53. Amylomaltase (maltohexaose), EC 2.4.1.25
   Maltose + Maltohexaose -> D-Glucose + Maltoheptaose  (cytosol)
   Genes: WP_061559626.1

54. Maltodextrin glucosidase (maltotetraose)
   H2O + Maltotetraose -> D-Glucose + Maltotriose  (cytosol)
   Genes: WP_061555684.1

55. Maltodextrin glucosidase (maltotriose), EC 3.2.1.20
   H2O + Maltotriose -> D-Glucose + Maltose  (cytosol)
   Genes: WP_061555684.1

56. UDPglucose 4-epimerase, EC 5.1.3.2
   UDPglucose <-> UDPgalactose  (cytosol)
   Genes: WP_061555752.1 or WP_061555902.1 or WP_061556784.1 or WP_061557412.1 or WP_061557509.1 or WP_061558226.1 or WP_061558253.1

57. Lactaldehyde dehydrogenase, EC 1.2.1.22
   H2O + L-Lactaldehyde + NAD+ -> 2 H+ + L-Lactate + NADH  (cytosol)
   Genes: WP_061555779.1 or WP_061557261.1 or WP_061558196.1 or WP_061558801.1

58. Lacaldehyde reductase (S-propane-1,2-diol forming), EC 1.1.1.77
   H+ + L-Lactaldehyde + NADH <-> (S)-Propane-1,2-diol + NAD+  (cytosol)

59. Methylmalonyl-CoA mutase, EC 5.4.99.2
   Succinyl-CoA -> (R)-Methylmalonyl-CoA  (cytosol)
   Genes: WP_061556178.1 or (WP_061557154.1 and WP_061557155.1) or (WP_061559312.1 and WP_061560224.1)

60. Methylmalonyl-CoA epimerase, EC 5.1.99.1
   (R)-Methylmalonyl-CoA <-> (S)-Methylmalonyl-CoA  (cytosol)
   Genes: WP_044507331.1 or WP_061557050.1

61. D-mannonate hydrolyase, EC 4.2.1.8
   D-Mannonate -> 2-Dehydro-3-deoxy-D-gluconate + H2O  (cytosol)

62. Ring 1,2-phenylacetyl-CoA epoxidase (NADPH)
   H+ + NADPH + O2 + Phenylacetyl-CoA -> H2O + NADP+ + Ring 1,2-epoxyphenylacetyl-CoA  (cytosol)

63. Ring 1,2-epoxyphenylacetyl-CoA isomerase (oxepin-CoA forming)
   Ring 1,2-epoxyphenylacetyl-CoA <-> 2-oxepin-2(3H)-ylideneacetyl-CoA  (cytosol)
   Genes: WP_061556474.1

64. Oxepin-CoA hydrolase/ 3-oxo-5,6-dehydrosuberyl-CoA semialdehyde dehydrogenase (NADP+)
   2-oxepin-2(3H)-ylideneacetyl-CoA + 2 H2O + NADP+ -> 3-oxo-5,6-dehydrosuberyl-CoA + 2 H+ + NADPH  (cytosol)
   Genes: WP_061556384.1

65. 3-oxo-5,6-dehydrosuberyl-CoA thiolase, EC 2.3.1.223
   3-oxo-5,6-dehydrosuberyl-CoA + CoA -> 2,3-dehydroadipyl-CoA + Acetyl-CoA  (cytosol)
   Genes: WP_044507717.1 and WP_061556474.1

66. 2,3-dehydroadipyl-CoA hydratase, EC 4.2.1.17
   2,3-dehydroadipyl-CoA + H2O <-> (3S)-3-Hydroxyadipyl-CoA  (cytosol)
   Genes: WP_061557745.1 or WP_061558112.1

67. 3-hydroxyadipyl-CoA dehydrogenase (NAD+), EC 1.1.1.35
   (3S)-3-Hydroxyadipyl-CoA + NAD+ <-> H+ + NADH + 3-Oxoadipyl-CoA  (cytosol)
   Genes: WP_061558561.1

68. Phosphoglycolate phosphatase, EC 3.1.3.18
   2-Phosphoglycolate + H2O -> Glycolate + Phosphate  (cytosol)
   Genes: WP_061555509.1 or WP_061556097.1

69. Glycolate oxidase
   Glycolate + Ubiquinone-8 -> Glyoxylate + Ubiquinol-8  (cytosol)
   Genes: WP_061559776.1

70. Glycolate oxidase
   Glycolate + Menaquinone 8 -> Glyoxylate + Menaquinol 8  (cytosol)
   Genes: WP_061559776.1

71. Glycolate oxidase
   2-Demethylmenaquinone 8 + Glycolate -> 2-Demethylmenaquinol 8 + Glyoxylate  (cytosol)
   Genes: WP_061559776.1

72. Phosphomannomutase, EC 5.4.2.8
   D-Mannose 1-phosphate <-> D-Mannose 6-phosphate  (cytosol)
   Genes: WP_061558386.1 or WP_061558531.1

73. Mannose-6-phosphate isomerase, EC 5.3.1.8
   D-Mannose 6-phosphate <-> D-Fructose 6-phosphate  (cytosol)
   Genes: WP_044510062.1 or WP_082811331.1

74. D-fructose 6-phosphate phosphatase
   D-Fructose 6-phosphate + H2O -> D-Fructose + Phosphate  (cytosol)
   Genes: WP_061557616.1

75. Hexokinase (D-fructose:ATP), EC 2.7.1.4
   ATP + D-Fructose -> ADP + D-Fructose 6-phosphate + H+  (cytosol)
   Genes: WP_061556940.1

76. Mannose 6-phosphate phosphatase
   H2O + D-Mannose 6-phosphate -> D-Mannose + Phosphate  (cytosol)
   Genes: WP_061555485.1 or WP_061557616.1

77. Hexokinase (D-mannose:ATP), EC 2.7.1.7
   ATP + D-Mannose -> ADP + H+ + D-Mannose 6-phosphate  (cytosol)

78. Phosphopentomutase 2 (deoxyribose), EC 5.4.2.7
   2-Deoxy-D-ribose 1-phosphate <-> 2-Deoxy-D-ribose 5-phosphate  (cytosol)

79. Deoxyribose-phosphate aldolase, EC 4.1.2.4
   2-Deoxy-D-ribose 5-phosphate -> Acetaldehyde + Glyceraldehyde 3-phosphate  (cytosol)
   Genes: WP_061558210.1

80. Taurine dioxygenase, EC 1.14.11.17
   2-Oxoglutarate + O2 + Taurine -> Aminoacetaldehyde + CO2 + H+ + Sulfite + Succinate  (cytosol)
   Genes: WP_061558414.1

81. 3-methyl-2-oxopentanoate dehydrogenase (ferredoxin)
   (S)-3-Methyl-2-oxopentanoate + CoA + Ferredoxin (oxidized form 4:2) <-> CO2 + H+ + 2-Methylbutanoyl-CoA + Ferredoxin (reduced form 4:2)  (cytosol)

82. Xylose isomerase, EC 5.3.1.5
   D-Xylose <-> D-Xylulose  (cytosol)

83. Xylulokinase, EC 2.7.1.17
   ATP + D-Xylulose -> ADP + H+ + D-Xylulose 5-phosphate  (cytosol)
   Genes: WP_061558345.1 or WP_061558348.1

84. Formyl-CoA Transferase, EC 2.8.3.16
   Formyl-CoA + Oxalate <-> Formate + Oxalyl-CoA  (cytosol)
   Genes: WP_044510899.1

85. Oxalyl-CoA decarboxylase, EC 4.1.1.8
   H+ + Oxalyl-CoA -> CO2 + Formyl-CoA  (cytosol)
   Genes: WP_061557881.1

86. Ribose 5-phosphate phosphatase
   H2O + Alpha-D-Ribose 5-phosphate -> Phosphate + D-Ribose  (cytosol)
   Genes: WP_061557616.1

87. Ribokinase, EC 2.7.1.15
   ATP + D-Ribose -> ADP + H+ + Alpha-D-Ribose 5-phosphate  (cytosol)
   Genes: WP_061556335.1

Subsystem: Alternate Carbon Metabolism